# Biosynthesis of various antibiotics - Burkholderia multivorans ATCC 17616 (Tohoku)
KEGG pathway bmj00998
Organism: Burkholderia multivorans ATCC 17616 (Tohoku) (Prokaryotes > Bacteria > Betaproteobacteria > Burkholderia)
Genes are placed on KEGG's reference pathway by orthology. The organism may not use every step.
Class: Metabolism > Biosynthesis of other secondary metabolites

## Reactions
- Anthraniloyl-CoA => 2-Methylquinolin-4-ol. Anthraniloyl-CoA + 2 Malonyl-CoA <=> 2-Methylquinolin-4-ol + 3 CO2 + 3 CoA (R12049, EC 2.3.1.-). Catalysed by acyl carrier protein: acpP (BMULJ_01061).
- Phosphoenolpyruvate <=> 3-Phosphonopyruvate (R00661, EC 5.4.2.9). Catalysed by phosphoenolpyruvate phosphomutase: BMULJ_04039.
- 3-Phosphonopyruvate => Phosphonoacetaldehyde. 3-Phosphonopyruvate <=> Phosphonoacetaldehyde + CO2 (R04053, EC 4.1.1.82). Catalysed by phosphonopyruvate decarboxylase: ppd (BMULJ_04038).

## Compounds on the reference map, across all species
ATP; Pyruvate; Acetyl-CoA; L-Glutamate; 2-Oxoglutarate; Oxaloacetate; L-Aspartate; FMN; L-Arginine; L-Serine; Phosphoenolpyruvate; L-Ornithine; L-Tyrosine; Malonyl-CoA; D-Fructose 6-phosphate; Nitrite; D-Glucose 6-phosphate; Anthranilate; Isopentenyl diphosphate; 3-Phospho-D-glycerate; Chorismate; Prephenate; D-Erythrose 4-phosphate; Geranylgeranyl diphosphate; L-Aspartate 4-semialdehyde; trans,trans-Farnesyl diphosphate; O-Acetyl-L-serine; O-Phospho-L-serine; 3-(4-Hydroxyphenyl)pyruvate; Puromycin; Pentalenene; Anthraniloyl-CoA; 3-Phosphonopyruvate; Phosphonoacetaldehyde; L-2,3-Diaminopropanoate; N(omega)-Hydroxyarginine; 2-Hydroxyethylphosphonate; (S)-2-Hydroxypropylphosphonate; Fosfomycin; 3'-Keto-3'-deoxy-ATP; 3'-Keto-3'-deoxy-AMP; 3'-Amino-3'-deoxy-AMP; N6,N6,O-Tridemethylpuromycin-5'-phosphate; N-Acetyl-N6,N6,O-tridemethylpuromycin-5'-phosphate; N-Acetyl-N6,O-didemethylpuromycin-5'-phosphate; N-Acetyl-O-demethylpuromycin-5'-phosphate; N-Acetyl-O-demethylpuromycin; N-Acetylpuromycin; Hydroxyurea; Cycloserine; Fumagillin; Aurachin D; 3-Amino-4-hydroxybenzoate; Kanosamine; Kanosamine 6-phosphate; Terpentetriene; Terpentedienyl diphosphate; Pentalen-13-al; Pentalenolactone F; Pentalenolactone D; 1-Deoxy-11-oxopentalenate; Neopentalenolactone D; 1-Deoxy-11beta-hydroxypentalenate; 1-Deoxypentalenate; Pentalenate; Pentalenolactone; O-Ureido-L-serine; O-Ureido-D-serine; 3-Dehydro-D-glucose 6-phosphate; L-Dihydroanticapsin; L-Anticapsin; Bacilysin; 3-[(4R)-4-Hydroxycyclohexa-1,5-dien-1-yl]-2-oxopropanoate; N3-Fumaroyl-L-2,3-diaminopropanoate; Dapdiamide A; Dapdiamide B; Dapdiamide C; 3-{[(2E)-4-Amino-4-oxobut-2-enoyl]amino}-L-alanine; 3-[(1E,4R)-4-Hydroxycyclohex-2-en-1-ylidene]-2-oxopropanoate; (3E)-3-[(1R,5R,6S)-5-Hydroxy-7-oxabicyclo[4.1.0]heptan-2-ylidene]-2-oxopropanoate; 3-[(1R,2S,5R,6S)-5-Hydroxy-7-oxabicyclo[4.1.0]heptan-2-yl]-2-oxopropanoate; Terpentecin; Aurachin B; 4-Hydroxy-2-methyl-3-oxo-4-[(2E,6E)-farnesyl]-3,4-dihydroquinoline 1-oxide; Aurachin C; N-[(2S)-2-Amino-2-carboxyethyl]-L-glutamate; 8-Amino-8-demethylriboflavin; Roseoflavin; 8-Demethyl-8-(methylamino)riboflavin; 8-Demethyl-8-formylriboflavin 5'-phosphate; 8-Carboxy-8-demethylriboflavin 5'-phosphate; 8-Amino-8-demethylriboflavin 5'-phosphate; 2-Methylquinolin-4-ol; Aurachin B epoxide; Aurachin A; Cytidine 5'-{[hydroxy(2-hydroxyethyl)phosphonoyl]phosphate}; Cytidine 5'-({hydroxy[(S)-2-hydroxypropyl]phosphonoyl}phosphate); (2S)-2-Nitrobutanedioate; Cremeomycin; 3-Amino-2-hydroxy-4-methoxybenzoate; 3-Amino-2,4-dihydroxybenzoate; (+)-exo-beta-Bergamotene; Fumagillol; 5-Dehydrofumagillol; 5-Dehydro-6-demethoxyfumagillol; 5-Dehydro-6-demethoxy-6-hydroxyfumagillol; Prefumagillin; Dodecapentaenoyl-[acyl-carrier protein]

## Related pathways
- Glycolysis / Gluconeogenesis; Citrate cycle (TCA cycle); Pentose phosphate pathway; Arginine biosynthesis; Alanine, aspartate and glutamate metabolism; Glycine, serine and threonine metabolism; Phenylalanine, tyrosine and tryptophan biosynthesis; Phosphonate and phosphinate metabolism; Terpenoid backbone biosynthesis
